UDP-N-acetyl-alpha-D-glucosamine biosynthesis in Thauera propionica

Class: Nucleotide-sugar biosynthesis. Proteins placed by automatic annotation (unreviewed entries).

Sub-pathway: UDP-N-acetyl-alpha-D-glucosamine from N-acetyl-alpha-D-glucosamine 1-phosphate
Step 1 of 1: UDP-N-acetylglucosamine diphosphorylase (EC 2.7.7.23); glucosamine-1-phosphate N-acetyltransferase (EC 2.3.1.157). Genes: glmU (CGK74_02285, A0A235F1A8)
  N-acetyl-alpha-D-glucosamine 1-phosphate + UTP + H(+) = UDP-N-acetyl-alpha-D-glucosamine + diphosphate [RHEA:13509]
  alpha-D-glucosamine 1-phosphate + acetyl-CoA = N-acetyl-alpha-D-glucosamine 1-phosphate + CoA + H(+) [RHEA:13725]
